One subsystem of EMBL GEMs Echinicola vietnamensis DSM 17526, a genome-scale metabolic model of Echinicola vietnamensis DSM 17526: 6 reactions and 4 genes.
The model file names no subsystems; reactions are grouped by the subsystem or pathway that their identifiers have in BiGG, VMH, KEGG or MetaCyc, so a group may be only a fragment of its pathway.

1. Nicotinate-mononucleotide adenylyltransferase, EC 6.3.5.1
   ATP + Deamino-NAD+ + L-Glutamine + H2O -> AMP + L-Glutamate + H+ + NAD+ + Diphosphate  (cytosol)
   Genes: WP_015266658.1

2. Nicotinamide ribonucleotide phosphohydrolase, EC 3.1.3.5
   H2O + NMN -> Phosphate + N Ribosylnicotinamide C11H15N2O5  (cytosol)
   Genes: WP_015267153.1

3. Purine nucleoside phosphorylase, EC 2.4.2.1
   Phosphate + N Ribosylnicotinamide C11H15N2O5 <-> H+ + Nicotinamide + Alpha-D-Ribose 1-phosphate  (cytosol)
   Genes: WP_015264162.1 or WP_015265619.1

4. Nucleotide phosphatase, EC 2.4.2.1
   H+ + Nicotinate + Alpha-D-Ribose 1-phosphate -> Phosphate + Nicotinate D-ribonucleoside  (cytosol)
   Genes: WP_015264162.1

5. Nicotinate D-ribonucleotide synthase (ATP), EC 2.7.1.173
   ATP + Nicotinate D-ribonucleoside -> ADP + H+ + Nicotinate D-ribonucleotide  (cytosol)

6. 5'-nucleotidase, EC 3.1.3.5
   H2O + Nicotinate D-ribonucleotide -> Phosphate + Nicotinate D-ribonucleoside  (cytosol)
   Genes: WP_015267153.1

Subsystem: NAD Metabolism